Organism: Homo sapiens

Predicted complexes listed under this subunit:
C2orf72, INPP4B, TMEM151A, [this subunit] [hu.MAP3]
C2orf72, INPP4B, SLC31A1, TMEM151A, [this subunit], CERK [hu.MAP3]

Subunit: DTWD1